Selenocysteinyl-tRNA(Sec) biosynthesis in Gordonia hirsuta DSM 44140 = NBRC 16056

Class: Aminoacyl-tRNA biosynthesis. Proteins placed by automatic annotation (unreviewed entries).

Sub-pathway: L-seryl-tRNA(Sec) from L-serine and tRNA(Sec)
Step 1 of 1: serine--tRNA ligase (EC 6.1.1.11). Genes: serS (GOHSU_29_00460, L7LDF6)
  tRNA(Sec) + L-serine + ATP = L-seryl-tRNA(Sec) + AMP + diphosphate + H(+) [RHEA:42580]
  tRNA(Ser) + L-serine + ATP = L-seryl-tRNA(Ser) + AMP + diphosphate + H(+) [RHEA:12292]
